Hydrolases: acting on peptide bonds (peptidases) (EC 3.4) in the metabolic network rhea_MYCS2 of Mycolicibacterium smegmatis (strain ATCC 700084 / mc(2)155) (Mycobacterium smegmatis)

- [mycofactocin precursor peptide] peptidase: 3-amino-5-[(4-hydroxyphenyl)methyl]-4,4-dimethyl-2-pyrrolidin-2-one + [mycofactocin precursor peptide]-C-terminal glycine <=> [mycofactocin precursor peptide]-C-terminal glycyl-N-{5-[(4-hydroxyphenyl)methyl]-4,4-dimethyl-2-oxopyrrolidin-3-yl}acetamide + H2O [generic compartment 1]. Genes: MSMEG_1425. EC 3.4.14.14
